A KEGG organism pathway
Organism: Collimonas fungivorans (Prokaryotes > Bacteria > Betaproteobacteria > Collimonas)
Derived from the reference map by orthology, which does not show that the pathway is active here.

Reaction sequence 1 (genes listed for only part of it):
Step 1: Tetrahydrofolate <=> 5,10-Methylenetetrahydrofolate. 5,10-Methylenetetrahydrofolate + Glycine + H2O <=> Tetrahydrofolate + L-Serine (R00945, EC 2.1.2.1). Catalysed by glycine hydroxymethyltransferase: glyA2 (CFU_3400), glyA (CFU_3106).
Step 2: 5,10-Methylenetetrahydrofolate <=> 5,10-Methenyltetrahydrofolate. 5,10-Methylenetetrahydrofolate + NADP+ <=> 5,10-Methenyltetrahydrofolate + NADPH (R01220, EC 1.5.1.5). Catalysed by methylenetetrahydrofolate dehydrogenase (NADP+) / methenyltetrahydrofolate cyclohydrolase: folD (CFU_0908).
Step 3: 5,10-Methenyltetrahydrofolate <=> 10-Formyltetrahydrofolate. 5,10-Methenyltetrahydrofolate + H2O <=> 10-Formyltetrahydrofolate + H+ (R01655, EC 3.5.4.9). Catalysed by methylenetetrahydrofolate dehydrogenase (NADP+) / methenyltetrahydrofolate cyclohydrolase: folD.
Step 4: 10-Formyltetrahydrofolate <=> Tetrahydrofolate. Reaction R00943. No gene is listed for this step.

Further reactions:
  5-Methyltetrahydrofolate <=> Tetrahydrofolate. 5-Methyltetrahydrofolate + L-Homocysteine <=> Tetrahydrofolate + L-Methionine (R00946, EC 2.1.1.13). Catalysed by 5-methyltetrahydrofolate--homocysteine methyltransferase: metH (CFU_4139).
  Tetrahydrofolate <=> 5,10-Methylenetetrahydrofolate. [Protein]-S8-aminomethyldihydrolipoyllysine + Tetrahydrofolate <=> Dihydrolipoylprotein + 5,10-Methylenetetrahydrofolate + Ammonia (R04125, EC 2.1.2.10). Catalysed by glycine cleavage system T protein (aminomethyltransferase): gcvT (CFU_2023).
  5,10-Methylenetetrahydrofolate <=> Dihydrofolate. dUMP + 5,10-Methylenetetrahydrofolate <=> Dihydrofolate + dTMP (R02101, EC 2.1.1.45). Catalysed by thymidylate synthase: thyA (CFU_1435).
  Dihydrofolate <=> Tetrahydrofolate. Tetrahydrofolate + NAD+ <=> Dihydrofolate + NADH + H+ (R00936, EC 1.5.1.3). Catalysed by dihydrofolate reductase: folA (CFU_1428).
  Dihydrofolate <=> Tetrahydrofolate. Tetrahydrofolate + NADP+ <=> Dihydrofolate + NADPH + H+ (R00939, EC 1.5.1.3). Catalysed by dihydrofolate reductase: folA.
  5,10-Methylenetetrahydrofolate => 5-Methyltetrahydrofolate. 5-Methyltetrahydrofolate + NAD+ <=> 5,10-Methylenetetrahydrofolate + NADH + H+ (R07168, EC 1.5.1.54). Catalysed by methylenetetrahydrofolate reductase (NADH): metF (CFU_4026).
  5,10-Methenyltetrahydrofolate => Folinic acid. Folinic acid <=> 5,10-Methenyltetrahydrofolate + H2O (R02300, EC 2.1.2.10). Catalysed by glycine cleavage system T protein (aminomethyltransferase): gcvT.
  Folinic acid => 5,10-Methenyltetrahydrofolate. ATP + Folinic acid + H+ <=> ADP + Orthophosphate + 5,10-Methenyltetrahydrofolate (R02301, EC 6.3.3.2). Catalysed by 5-formyltetrahydrofolate cyclo-ligase: CFU_4025.
  5,10-Methenyltetrahydrofolate => Tetrahydrofolate. 5'-Phosphoribosylglycinamide + 5,10-Methenyltetrahydrofolate + H2O <=> 5'-Phosphoribosyl-N-formylglycinamide + Tetrahydrofolate (R04326, EC 2.1.2.2). Catalysed by phosphoribosylglycinamide formyltransferase 1: purN (CFU_1228).
  10-Formyltetrahydrofolate => Tetrahydrofolate. 10-Formyltetrahydrofolate + H2O <=> Formate + Tetrahydrofolate (R00944, EC 3.5.1.10). Catalysed by formyltetrahydrofolate deformylase: purU (CFU_1437).
  10-Formyltetrahydrofolate => Tetrahydrofolate. L-Methionyl-tRNA + 10-Formyltetrahydrofolate <=> Tetrahydrofolate + N-Formylmethionyl-tRNA (R03940, EC 2.1.2.9). Catalysed by methionyl-tRNA formyltransferase: yfbG (CFU_3305), fmt (CFU_4109), arnA_FT (CFU_2464).
  10-Formyltetrahydrofolate <=> Tetrahydrofolate. 10-Formyltetrahydrofolate + 5'-Phosphoribosylglycinamide <=> Tetrahydrofolate + 5'-Phosphoribosyl-N-formylglycinamide (R04325, EC 2.1.2.2). Catalysed by phosphoribosylglycinamide formyltransferase 1: purN.
  10-Formyltetrahydrofolate <=> Tetrahydrofolate. 10-Formyltetrahydrofolate + 1-(5'-Phosphoribosyl)-5-amino-4-imidazolecarboxamide <=> Tetrahydrofolate + 1-(5'-Phosphoribosyl)-5-formamido-4-imidazolecarboxamide (R04560, EC 2.1.2.3). Catalysed by phosphoribosylaminoimidazolecarboxamide formyltransferase / IMP cyclohydrolase: purH (CFU_3953).
  Folate => Tetrahydrofolate. Tetrahydrofolate + 2 NAD+ <=> Folate + 2 NADH + 2 H+ (R00937, EC 1.5.1.3). Catalysed by dihydrofolate reductase: folA.
  Folate => Tetrahydrofolate. Tetrahydrofolate + 2 NADP+ <=> Folate + 2 NADPH + 2 H+ (R00940, EC 1.5.1.3). Catalysed by dihydrofolate reductase: folA.
  Folate <=> Dihydrofolate. Dihydrofolate + NAD+ <=> Folate + NADH + H+ (R02235, EC 1.5.1.3). Catalysed by dihydrofolate reductase: folA.
  Folate <=> Dihydrofolate. Dihydrofolate + NADP+ <=> Folate + NADPH + H+ (R02236, EC 1.5.1.3). Catalysed by dihydrofolate reductase: folA.

This pathway is One carbon pool by folate - Collimonas fungivorans.
KEGG pathway cfu00670
Class: Metabolism > Metabolism of cofactors and vitamins

Modules complete in this genome:
  Tetrahydrofolate biosynthesis, GTP => THF (M00126)
  Methionine degradation (M00035)
  Cysteine biosynthesis, homocysteine + serine => cysteine (M00338)
  Betaine biosynthesis, choline => betaine (M00555)
  Glycine cleavage system (M00621)
